1-deoxy-D-xylulose 5-phosphate biosynthesis in Aquamicrobium lusatiense

Class: Metabolic intermediate biosynthesis. Proteins placed by automatic annotation (unreviewed entries).

Sub-pathway: 1-deoxy-D-xylulose 5-phosphate from D-glyceraldehyde 3-phosphate and pyruvate
Step 1 of 1: 1-deoxy-D-xylulose-5-phosphate synthase (EC 2.2.1.7). Genes: dxs (HNR59_001541, A0A7W9VUY6)
  D-glyceraldehyde 3-phosphate + pyruvate + H(+) = 1-deoxy-D-xylulose 5-phosphate + CO2 [RHEA:12605]
